Novobiocin biosynthesis - Pseudodesulfovibrio piezophilus
KEGG pathway dpi00401
Organism: Pseudodesulfovibrio piezophilus (Prokaryotes > Bacteria > Thermodesulfobacteriota > Pseudodesulfovibrio)
Projected from a reference pathway through KEGG orthologs, so not all of it need apply to this organism.
Class: Metabolism > Biosynthesis of other secondary metabolites

[Reactions]
- L-Tyrosine <=> 3-(4-Hydroxyphenyl)pyruvate. L-Tyrosine + 2-Oxoglutarate <=> 3-(4-Hydroxyphenyl)pyruvate + L-Glutamate (R00734, EC 2.6.1.1, 2.6.1.9). Catalysed by aspartate aminotransferase: aatA (BN4_12531); histidinol-phosphate aminotransferase: hisC (BN4_11795); aspartate aminotransferase: yhdR (BN4_12775).
- Prephenate => 3-(4-Hydroxyphenyl)pyruvate. Prephenate + NAD+ <=> 3-(4-Hydroxyphenyl)pyruvate + CO2 + NADH + H+ (R01728, EC 1.3.1.12). Catalysed by prephenate dehydrogenase: tyrA (BN4_11440).
